Phospholipid metabolism in Sinorhizobium americanum

Class: Lipid metabolism. Proteins placed by automatic annotation (unreviewed entries).

Member: acyl phosphate:glycerol-3-phosphate acyltransferase (EC 2.3.1.275). Genes: plsY (SAMCFNEI73_Ch1421, A0A1L3LKX2)
  an acyl phosphate + sn-glycerol 3-phosphate = a 1-acyl-sn-glycero-3-phosphate + phosphate [RHEA:34075]
Member: phosphate acyltransferase (EC 2.3.1.274). Genes: plsX (SAMCFNEI73_Ch1295, A0A1L3LKM3)
  a fatty acyl-[ACP] + phosphate = an acyl phosphate + holo-[ACP] [RHEA:42292]
